Arginine and proline metabolism in Agrococcus lahaulensis DSM 17612
Subsystem of EMBL GEMs Agrococcus lahaulensis DSM 17612, a genome-scale metabolic model of Agrococcus lahaulensis DSM 17612. It holds 29 reactions and 25 genes.
The model file names no subsystems; reactions are grouped by the subsystem or pathway that their identifiers have in BiGG, VMH, KEGG or MetaCyc, so a group may be only a fragment of its pathway.

1. Acetylornithine deacetylase (ACODA), EC 3.5.1.16
   N2-Acetyl-L-ornithine + H2O -> Acetate + Ornithine  (cytosol)
   Genes: WP_026372947.1 or WP_051223343.1

2. Ornithine carbamoyltransferase (OCBT), EC 2.1.3.3
   Carbamoyl phosphate + Ornithine <-> L-Citrulline + H+ + Phosphate  (cytosol)
   Genes: WP_026374102.1

3. Argininosuccinate synthase (ARGSS), EC 6.3.4.5
   L-Aspartate + ATP + L-Citrulline -> AMP + N(omega)-(L-Arginino)succinate + H+ + Diphosphate  (cytosol)
   Genes: WP_026372748.1

4. Argininosuccinate lyase (ARGSL), EC 4.3.2.1
   N(omega)-(L-Arginino)succinate <-> L-Arginine + Fumarate  (cytosol)
   Genes: WP_026372748.1 or WP_026374103.1

5. L Arginine pyruvate transaminase (ARUH), EC 2.6.1.84
   L-Arginine + Pyruvate <-> L-Alanine + 2-Oxoarginine  (cytosol)

6. Oxoarginine decarboxylase (OARGDC), EC 4.1.1.75
   H+ + 2-Oxoarginine -> CO2 + 4-Guanidinobutanal  (cytosol)
   Genes: WP_051223339.1

7. 4 Guanidinobutanoate (GDBTALDH), EC 1.2.1.54
   H2O + Nicotinamide adenine dinucleotide + 4-Guanidinobutanal -> 2 H+ + Nicotinamide adenine dinucleotide - reduced + 4 Guanidinobutanoate  (cytosol)

8. 4-Guanidinobutanoate amidinohydrolase (GUDBUTNAH), EC 3.5.3.7
   H2O + 4 Guanidinobutanoate -> 4-Aminobutanoate + Urea  (cytosol)
   Genes: WP_026372694.1

9. 4-aminobutyrate transaminase (ABTA), EC 2.6.1.19
   4-Aminobutanoate + 2-Oxoglutarate -> L-Glutamate + Succinic semialdehyde  (cytosol)
   Genes: WP_026373973.1 or WP_026374038.1

10. N-acetylglutamate synthase (ACGS), EC 2.3.1.1
   Acetyl-CoA + L-Glutamate -> N-Acetyl-L-glutamate + Coenzyme A + H+  (cytosol)
   Genes: WP_026374101.1 or WP_051222692.1

11. Acetylglutamate kinase (ACGK), EC 2.7.2.8
   N-Acetyl-L-glutamate + ATP -> N-Acetyl-L-glutamyl 5-phosphate + ADP  (cytosol)
   Genes: WP_051223293.1

12. N-acetyl-g-glutamyl-phosphate reductase (AGPR), EC 1.2.1.38
   N-Acetyl-L-glutamate 5-semialdehyde + Nicotinamide adenine dinucleotide phosphate + Phosphate <-> N-Acetyl-L-glutamyl 5-phosphate + H+ + Nicotinamide adenine dinucleotide phosphate - reduced  (cytosol)
   Genes: WP_026374100.1

13. Acetylornithine transaminase (ACOTA), EC 2.6.1.11
   N2-Acetyl-L-ornithine + 2-Oxoglutarate <-> N-Acetyl-L-glutamate 5-semialdehyde + L-Glutamate  (cytosol)
   Genes: WP_026373973.1

14. N-acetylornithine deacetylase (NACODA)
   N-Acetyl-L-glutamate 5-semialdehyde + H2O -> Acetate + L-Glutamate 5-semialdehyde  (cytosol)
   Genes: WP_026372947.1 or WP_051223343.1

15. L-glutamate 5-semialdehyde dehydratase (spontaneous) (G5SADs)
   L-Glutamate 5-semialdehyde -> 1-Pyrroline-5-carboxylate + H+ + H2O  (cytosol)
   Genes: none (spontaneous)

16. 1-pyrroline-5-carboxylate dehydrogenase (P5CD), EC 1.5.1.12
   1-Pyrroline-5-carboxylate + 2 H2O + Nicotinamide adenine dinucleotide -> L-Glutamate + H+ + Nicotinamide adenine dinucleotide - reduced  (cytosol)
   Genes: WP_084155094.1

17. Glutamate 5-kinase (GLU5K), EC 2.7.2.11
   ATP + L-Glutamate -> ADP + L-Glutamate 5-phosphate  (cytosol)
   Genes: WP_026373816.1

18. Glutamate-5-semialdehyde dehydrogenase (G5SD), EC 1.2.1.41
   L-Glutamate 5-phosphate + H+ + Nicotinamide adenine dinucleotide phosphate - reduced -> L-Glutamate 5-semialdehyde + Nicotinamide adenine dinucleotide phosphate + Phosphate  (cytosol)
   Genes: WP_026373817.1

19. Glutamate 5 semialdehyde dehydrogenase (G5SD2), EC 1.2.1.41
   L-Glutamate 5-phosphate + H+ + Nicotinamide adenine dinucleotide - reduced -> L-Glutamate 5-semialdehyde + Nicotinamide adenine dinucleotide + Phosphate  (cytosol)
   Genes: WP_026373817.1

20. Pyrroline-5-carboxylate reductase (P5CR), EC 1.5.1.2
   1-Pyrroline-5-carboxylate + 2 H+ + Nicotinamide adenine dinucleotide phosphate - reduced -> Nicotinamide adenine dinucleotide phosphate + L-Proline  (cytosol)
   Genes: WP_026372680.1

21. Proline dehydrogenase (PROD2), EC 1.5.99.8
   Flavin adenine dinucleotide oxidized + L-Proline -> 1-Pyrroline-5-carboxylate + Flavin adenine dinucleotide reduced + H+  (cytosol)
   Genes: WP_084155094.1

22. Gamma-hydroxybutyrate dehydrogenase (NADH) (GHBDHx), EC 1.1.1.61
   H+ + Nicotinamide adenine dinucleotide - reduced + Succinic semialdehyde <-> Gamma-hydroxybutyrate + Nicotinamide adenine dinucleotide  (cytosol)
   Genes: WP_026373655.1

23. Succinate-semialdehyde dehydrogenase (NAD) (SSALx), EC 1.2.1.24
   H2O + Nicotinamide adenine dinucleotide + Succinic semialdehyde -> 2 H+ + Nicotinamide adenine dinucleotide - reduced + Succinate  (cytosol)
   Genes: WP_021009869.1 or WP_026373392.1

24. Succinate-semialdehyde dehydrogenase (NADP) (SSALy), EC 1.2.1.79
   H2O + Nicotinamide adenine dinucleotide phosphate + Succinic semialdehyde -> 2 H+ + Nicotinamide adenine dinucleotide phosphate - reduced + Succinate  (cytosol)
   Genes: WP_021009869.1 or WP_026373392.1

25. Ornithine transaminase (ORNTA), EC 2.6.1.13
   2-Oxoglutarate + Ornithine -> L-Glutamate + L-Glutamate 5-semialdehyde  (cytosol)
   Genes: WP_026373037.1

26. Agmatinase (AGMT), EC 3.5.3.11
   Agmatine + H2O -> Putrescine + Urea  (cytosol)
   Genes: WP_026372694.1

27. Putrescine Transaminase (PTRCTA), EC 2.6.1.82
   2-Oxoglutarate + Putrescine -> 4-Aminobutanal + L-Glutamate  (cytosol)

28. Aminobutyraldehyde dehydrogenase (ABUTD), EC 1.2.1.3
   4-Aminobutanal + H2O + Nicotinamide adenine dinucleotide -> 4-Aminobutanoate + 2 H+ + Nicotinamide adenine dinucleotide - reduced  (cytosol)
   Genes: WP_026374061.1 or WP_084155148.1

29. Carbamoyl-phosphate synthase (glutamine-hydrolysing) (CBPS), EC 6.3.5.5
   2 ATP + L-Glutamine + H2O + Bicarbonate -> 2 ADP + Carbamoyl phosphate + L-Glutamate + 2 H+ + Phosphate  (cytosol)
   Genes: WP_026373760.1 or WP_035254582.1